Fatty acid biosynthesis in Paralcaligenes ureilyticus

Class: Lipid metabolism. Proteins placed by automatic annotation (unreviewed entries).

Member: enoyl-[acyl-carrier-protein] reductase (NADH) (EC 1.3.1.9). Genes: EDC26_101136 (A0A4R3MGY4)
  a 2,3-saturated acyl-[ACP] + NAD(+) = a (2E)-enoyl-[ACP] + NADH + H(+) [RHEA:10240]
Member: beta-ketoacyl-[acyl-carrier-protein] synthase III (EC 2.3.1.180). Genes: fabH (EDC26_10551, A0A4R3M5C5)
  malonyl-[ACP] + acetyl-CoA + H(+) = 3-oxobutanoyl-[ACP] + CO2 + CoA [RHEA:12080]
Member: 3-hydroxyacyl-[acyl-carrier-protein] dehydratase (EC 4.2.1.59); trans-2-decenoyl-[acyl-carrier-protein] isomerase (EC 5.3.3.14). Genes: fabA (EDC26_1166, A0A4R3LTX7)
  a (3R)-hydroxyacyl-[ACP] = a (2E)-enoyl-[ACP] + H2O [RHEA:13097]
  (3R)-hydroxydecanoyl-[ACP] = (2E)-decenoyl-[ACP] + H2O [RHEA:41860]
  (2E)-decenoyl-[ACP] = (3Z)-decenoyl-[ACP] [RHEA:23568]
Member: 3-oxoacyl-[acyl-carrier-protein] reductase (EC 1.1.1.100). Genes: EDC26_10553 (A0A4R3M630)
  a (3R)-hydroxyacyl-[ACP] + NADP(+) = a 3-oxoacyl-[ACP] + NADPH + H(+) [RHEA:17397]
Member: beta-ketoacyl-[acyl-carrier-protein] synthase I (EC 2.3.1.41); beta-ketoacyl-[acyl-carrier-protein] synthase II (EC 2.3.1.179). Genes: EDC26_10555 (A0A4R3M562)
  a fatty acyl-[ACP] + malonyl-[ACP] + H(+) = a 3-oxoacyl-[ACP] + holo-[ACP] + CO2 [RHEA:22836]
  (9Z)-hexadecenoyl-[ACP] + malonyl-[ACP] + H(+) = 3-oxo-(11Z)-octadecenoyl-[ACP] + holo-[ACP] + CO2 [RHEA:55040]
Other members. Genes: EDC26_11417 (A0A4R3LTG5), acpP (EDC26_10554, A0A4R3M7C2), EDC26_104286 (A0A4R3M7U4)
